EMBL GEMs Desemzia incerta DSM 20581: Glyoxylate and dicarboxylate metabolism
Organism: Desemzia incerta DSM 20581
3 reactions and 2 genes.
The model file names no subsystems; reactions are grouped by the subsystem or pathway that their identifiers have in BiGG, VMH, KEGG or MetaCyc, so a group may be only a fragment of its pathway.

- Glycolate + O2 -> Glyoxylate + Hydrogen peroxide in the cytosol. Glycolate oxidase (EC 1.1.3.15), encoded by WP_092479896.1.
- Glyoxylate + L-Serine <-> Glycine + Hydroxypyruvate in the cytosol. Serine-glyoxilate aminotransferase (EC 2.6.1.45), no gene assigned.
- Glycine + H2O + O2 -> Glyoxylate + Hydrogen peroxide + Ammonium in the cytosol. Glycine oxidase (EC 1.4.3.19, 1.4.3.3), encoded by WP_092481083.1.

Genes: WP_092479896.1, WP_092481083.1